Pantothenate/CoA biosynthesis in Candidatus Ochrobactrum gambitense

Genome GCA_023650615.1 (Alphaproteobacteria); 6 of 13 orthologous groups present.

- PanB, Ketopantoate hydroxymethyltransferase (COG0413; EC 2.1.2.11): NBV76_07665 (URQ74417.1, 275 aa)
  (6R)-5,10-methylene-5,6,7,8-tetrahydrofolate + 3-methyl-2-oxobutanoate + H2O = 2-dehydropantoate + (6S)-5,6,7,8-tetrahydrofolate
- PanC, Pantothenate synthetase (pantoate--beta-alanine ligase, AMP-forming) (COG0414; EC 6.3.2.1): NBV76_07670 (URQ74418.1, 289 aa)
  (R)-pantoate + beta-alanine + ATP = (R)-pantothenate + AMP + diphosphate + H(+)
- CoaA, Pantothenate kinase (COG1072; EC 2.7.1.33): NBV76_09010 (URQ74669.1, 213 aa), NBV76_09945 (URQ74844.1, 322 aa)
  (R)-pantothenate + ATP = (R)-4'-phosphopantothenate + ADP + H(+)
- CoaBC, Phosphopantothenoylcysteine synthetase (COG0452; EC 4.1.1.36;EC 6.3.2.5): NBV76_00235 (URQ75253.1, 464 aa)
  N-[(R)-4-phosphopantothenoyl]-L-cysteine + H(+) = (R)-4'-phosphopantetheine + CO2; (R)-4'-phosphopantothenate + L-cysteine + CTP = N-[(R)-4-phosphopantothenoyl]-L-cysteine + CMP + diphosphate + H(+)
- CoaD, Phosphopantetheine adenylyltransferase (COG0669; EC 2.7.7.3): NBV76_03940 (URQ75935.1, 164 aa)
  (R)-4'-phosphopantetheine + ATP + H(+) = 3'-dephospho-CoA + diphosphate
- CoaE, Dephospho-CoA kinase (COG0237; EC 2.7.1.24): NBV76_10050 (URQ74865.1, 200 aa)
  3'-dephospho-CoA + ATP = ADP + CoA + H(+)
Not found in this genome: PanE (COG1893), PanD (COG0853), GadA (COG0076), aPPS (COG1701), PanK (COG5146), PoK (COG1829), CAB4 (COG1019)
